A KEGG organism pathway
Organism: Streptococcus didelphis (Prokaryotes > Bacteria > Bacilli > Streptococcus)
Derived from the reference map by orthology, which does not show that the pathway is active here.
Only part of this genome's gene assignments is listed here.

Reactions
L-Glutamate <=> Ammonia + 2-Oxoglutarate. L-Glutamate + NADP+ + H2O <=> 2-Oxoglutarate + Ammonia + NADPH + H+ (R00248, EC 1.4.1.4). Catalysed by glutamate dehydrogenase (NADP+): gdhA (N1495_05730).
L-Glutamine => 5-Phosphoribosylamine. 5-Phosphoribosylamine + Diphosphate + L-Glutamate <=> L-Glutamine + 5-Phospho-alpha-D-ribose 1-diphosphate + H2O (R01072, EC 2.4.2.14). Catalysed by amidophosphoribosyltransferase: purF (N1495_09630).
Pyruvate => L-Alanine. L-Alanine + NAD+ + H2O <=> Pyruvate + Ammonia + NADH + H+ (R00396, EC 1.4.1.1). Catalysed by alanine dehydrogenase: ald (N1495_04280).
L-Aspartate => N6-(1,2-Dicarboxyethyl)-AMP. GTP + IMP + L-Aspartate <=> GDP + Orthophosphate + N6-(1,2-Dicarboxyethyl)-AMP (R01135, EC 6.3.4.4). Catalysed by adenylosuccinate synthase: N1495_08905.

Name of this pathway: Alanine, aspartate and glutamate metabolism - Streptococcus didelphis
KEGG pathway sdid00250
Class: Metabolism > Amino acid metabolism
